One subsystem of Gut microbiome atlas model msp_0219, a genome-scale metabolic model of unclassified Bacteroides (metagenomic species pangenome msp_0219): 4 reactions.
The model file names no subsystems; reactions are grouped by the subsystem or pathway that their identifiers have in BiGG, VMH, KEGG or MetaCyc, so a group may be only a fragment of its pathway.

reaction | equation | compartment | EC | gene rule | PMID
Acetyl-CoA:1-alkyl-sn-glycero-3-phosphate 2-O-acetyltransferase | Acyl-CoA + 1-Alkyl-sn-glycero-3-phosphate → CoA + 2-Acyl-1-alkyl-sn-glycero-3-phosphate | cytosol | 2.3.1.51 | - | -
Plasmenylethanolamine 2-acylhydrolase | H2O + Plasmenylethanolamine → Carboxylic acid + H+ + 1-Alkenylglycerophosphoethanolamine | cytosol | 3.1.1.4 | - | -
Plasmenylethanolamine ethanolamine phosphohydrolase | H2O + H+ + Plasmenylethanolamine → Phosphoethanolamine + 1-Alkenyl-2-acylglycerol | cytosol | 3.1.4.3 | - | -
Plasmanylcholine 2-acylhydrolase | H2O + 1-Radyl-2-acyl-sn-glycero-3-phosphocholine → Carboxylic acid + H+ + 1-Alkyl-sn-glycero-3-phosphocholine | cytosol | 3.1.1.4 | - | -

Subsystem: Ether lipid metabolism